GDP-L-fucose biosynthesis via de novo pathway in Bacteroides reticulotermitis

Class: Nucleotide-sugar biosynthesis. Proteins placed by automatic annotation (unreviewed entries).

Sub-pathway: GDP-L-fucose from GDP-alpha-D-mannose
Step 2 of 2: GDP-L-fucose synthase (EC 1.1.1.271). Genes: fcl (GGR06_003374, A0A840D409)
  GDP-beta-L-fucose + NADP(+) = GDP-4-dehydro-alpha-D-rhamnose + NADPH + H(+) [RHEA:18885]
